Pathway: Ubiquinone and other terpenoid-quinone biosynthesis - Pyrodictium abyssi
KEGG pathway pabi00130
Organism: Pyrodictium abyssi (Prokaryotes > Archaea > Thermoproteota > Pyrodictium)
Projected from a reference pathway through KEGG orthologs, so not all of it need apply to this organism.
Class: Metabolism > Metabolism of cofactors and vitamins

[Menaquinone biosynthesis, modified futalosine pathway (module M00931, partly present)]
Step 1: Chorismate => 3-[(1-Carboxyvinyl)oxy]benzoate. Reaction R10666. No gene is listed for this step.
Step 2: 3-[(1-Carboxyvinyl)oxy]benzoate => 6-Amino-6-deoxyfutalosine. S-Adenosyl-L-methionine + 3-[(1-Carboxyvinyl)oxy]benzoate + H2O <=> 6-Amino-6-deoxyfutalosine + L-Methionine + HCO3- (R10667, EC 2.5.1.120). Catalysed by aminodeoxyfutalosine synthase: PABY_18950.
Step 3: 6-Amino-6-deoxyfutalosine => Dehypoxanthine futalosine. Reaction R10668. No gene is listed for this step.
Step 4: Dehypoxanthine futalosine => Cyclic dehypoxanthine futalosine. Dehypoxanthine futalosine + S-Adenosyl-L-methionine <=> Cyclic dehypoxanthine futalosine + 5'-Deoxyadenosine + L-Methionine (R08588, EC 1.21.98.1). Catalysed by cyclic dehypoxanthinyl futalosine synthase: mqnC (PABY_18940).
Step 5: Cyclic dehypoxanthine futalosine => 1,4-Dihydroxy-6-naphthoate. Cyclic dehypoxanthine futalosine <=> 1,4-Dihydroxy-6-naphthoate + Glycerone (R08589, EC 4.1.99.29). Catalysed by 5,8-dihydroxy-2-naphthoate synthase: PABY_19080.

[Further reactions]
4-Hydroxybenzoate + all-trans-Polyprenyl diphosphate => 4-Hydroxy-3-polyprenylbenzoate. all-trans-Polyprenyl diphosphate + 4-Hydroxybenzoate <=> 4-Hydroxy-3-polyprenylbenzoate + Diphosphate (R05000, EC 2.5.1.39). Catalysed by 4-hydroxybenzoate polyprenyltransferase: ubiA (PABY_19140).
2-Methoxy-6-all-trans-polyprenyl-1,4-benzoquinol => 5-Methoxy-2-methyl-3-(all-trans-polyprenyl)benzene-1,4-diol. S-Adenosyl-L-methionine + 2-Methoxy-6-all-trans-polyprenyl-1,4-benzoquinol <=> S-Adenosyl-L-homocysteine + 5-Methoxy-2-methyl-3-(all-trans-polyprenyl)benzene-1,4-diol (R09737, EC 2.1.1.201). Catalysed by demethylmenaquinone methyltransferase / 2-methoxy-6-polyprenyl-1,4-benzoquinol methylase: PABY_03370.
Demethylmenaquinol => Menaquinol. Demethylmenaquinol + S-Adenosyl-L-methionine <=> Menaquinol + S-Adenosyl-L-homocysteine (R09736, EC 2.1.1.163). Catalysed by demethylmenaquinone methyltransferase / 2-methoxy-6-polyprenyl-1,4-benzoquinol methylase: PABY_03370.
4-Hydroxy-3-polyprenylbenzoate => 2-Polyprenylphenol. 2-Polyprenylphenol + CO2 <=> 4-Hydroxy-3-polyprenylbenzoate (R04985, EC 4.1.1.98). Catalysed by 4-hydroxy-3-polyprenylbenzoate decarboxylase: PABY_19160; flavin prenyltransferase: PABY_03380.
2-Polyprenyl-6-methoxy-1,4-benzoquinone + S-Adenosyl-L-methionine <=> 2-Polyprenyl-3-methyl-6-methoxy-1,4-benzoquinone + S-Adenosyl-L-homocysteine (R08774). Catalysed by demethylmenaquinone methyltransferase / 2-methoxy-6-polyprenyl-1,4-benzoquinol methylase: PABY_03370.
